Coronavirus disease - COVID-19 - Marmota marmota marmota (Alpine marmot)
KEGG pathway mmma05171
Organism: Marmota marmota marmota (Alpine marmot) (Eukaryotes > Animals > Mammals > Rodents)
Genes are placed on KEGG's reference pathway by orthology. The organism may not use every step.
Class: Human Diseases > Infectious disease: viral

[Interactions and regulation (reference wiring, genes placed by orthology)]
Angiotensin II activates Agtr1.
Ace2 has lost its interaction with Angiotensin (1-7).
Angiotensin (1-7) has lost its interaction with Mas1.
Cybb activates Superoxide/Hydrogen peroxide.
Superoxide/Hydrogen peroxide activates Nfkb1/Rela.
Nfkb1/Rela induces expression of Tnf, Il6, Il1b, Il12a/Il12b, 107145902 [MMP3], Mmp1, 107155306 [CCL2] and Cxcl8/125611315 [IL8].
Tnf activates Tnfrsf1a.
Tnfrsf1a indirectly activates Nfkbia/Nfkbib.
Hbegf activates Egfr.
Adam17 activates Tnf, Hbegf and Il6r.
RNA has lost its interaction with the complex of Rps3 group (Rps3, Rps3a, Rps4x, Rps5, Rps6, Rps7, Rps8, Rps9, Rps10, Rps11, Rps12, Rps13, Rps14, Rps16, Rps17, Rps19, Rps20, Rps21, Rps23, Rps24, Rps26, Rps27l, Rps27, Rps27a, Rps28, Rps29, Fau, Rpsa, 107140647 [RP-S3Ae], 107145533 [RP-S6e], 107136565 [RP-S7e], 107154771 [RP-S11e], 107141775 [RP-S12e], 107136279 [RP-S13e], 107135281 [RP-S15e], 107141231 [RP-S17e], 107153216 [RP-S18e], 107149345 [RP-S23e], 107146010 [RP-S24e], 107151896 [RP-S26e], 107136680 [RP-S27e], 107142203 [RP-S27Ae], 107143733 [RP-S27Ae], 125614431 [RP-S28e], 107136033 [RP-S29e], 107134852 [RP-SAe]) + Rpl3l group (Rpl3l, Rpl3, Rpl4, Rpl6, Rpl7, Rpl7a, Rpl8, Rpl9, Rpl10l, Rpl10, Rpl10a, Rpl11, Rpl12, Rpl13, Rpl13a, Rpl18, Rpl18a, Rpl19, Rpl22l1, Rpl22, Rpl23, Rpl26l1, Rpl26, Rpl27, Rpl27a, Rpl28, Rpl29, Rpl30, Rpl32, Rpl34, Rpl35, Rpl37, Rpl37a, Rpl38, Uba52, Rplp0, Rplp1, Rplp2, 107136043 [RP-L7e], 107148053 [RP-L7Ae], 107134715 [RP-L13Ae], 107141880 [RP-L18e], 107159743 [RP-L18Ae], 107150759 [RP-L21e], 107154745 [RP-L23Ae], 107144382 [RP-L27e], 107144659 [RP-L28e], 107136309 [RP-L29e], 107139231 [RP-L30e], 107145393 [RP-L31e], 107153880 [RP-L35Ae], 107155321 [RP-L37Ae], 107150722 [RP-L39e], 107154292 [RP-L39e], 107141857 [RP-LP0], 107156110 [RP-LP1]).
Il6 activates Il6r.
Il6r activates Il6st.
Il6st activates Jak1.
Jak1 activates Stat3.
Stat3 activates Nfkb1/Rela.
Il6 activates the complex of Il6r + Il6st.
The complex of Il6r + Il6st activates Jak1.
Fcgr2a activates Syk.
Fcgr2a indirectly activates Mapk3 group (Mapk3, Mapk1, Mapk14, Mapk13, 107134469 [P38], 107134485 [P38], 107160230 [P38]).
Syk activates Pik3cb group (Pik3cb, Pik3ca, Pik3cd, Pik3r1, Pik3r3, Pik3r2) and Plcg1/Plcg2.
Plcg1/Plcg2 activates Diacylglycerol.
Diacylglycerol activates Prkca/Prkcb/Prkcg.
Tlr4/107141269 [TLR2] activates Myd88.
Myd88 activates Irak1/Irak4.
Irak1/Irak4 activates Traf6.
Traf6 activates the complex of Map3k7 + Tab2.
Tlr7/Tlr8 activates Irak1/Irak4.
Tlr3 activates Traf3.
Traf3 activates the complex of Ikbke + Tbk1.
The complex of Ikbke + Tbk1 activates Irf3 by phosphorylation.
Irf3 induces expression of 107134700 [IFNA] group (107134700 [IFNA], 107135123 [IFNA], 107147930 [IFNA], 107156481 [IFNA], 107156482 [IFNA], 107156485 [IFNA], 107156486 [IFNA], 107156487 [IFNA], 107156488 [IFNA]) and Ifnb1/107156465 [IFNB].
Map3k7 indirectly activates Mapk8 group (Mapk8, Mapk10, Mapk9, 107144171 [JNK]).
Map3k7 activates Chuk/Ikbkb/Ikbkg by phosphorylation.
Mapk8 group activates Jun/Fos by phosphorylation.
Chuk/Ikbkb/Ikbkg phosphorylates Nfkbib/Nfkbia.
Nfkb1/Rela induces expression of Nlrp3.
Isg15 binds Ifih1.
Ifih1 activates Mavs.
Mavs activates Traf3.
Rigi activates Mavs.
Casp1 activates Il1b.
Isg15 binds Irf3.
Cgas activates Cyclic GMP-AMP.
Cyclic GMP-AMP activates Sting1.
Sting1 binds Tbk1.
Tbk1 activates Irf3.
Ifnar1/Ifnar2 binds Jak1/Tyk2.
Jak1/Tyk2 activates Stat1 and Stat2 by phosphorylation.
Stat2 binds Irf9.
Irf9 induces expression of Adar, 107158653 [OAS]/107158707 [OAS], Mx1 and Eif2ak2.
Stat1 binds Irf9.
C1qa group (C1qa, C1qb, C1qc, C1r, C1s) activates C2 and 107143751 [C4].
107152133 [C5]/107152134 [C5] activates C6 group (C6, C7, C8a, C8b, C8g, C9, 107152133 [C5], 107152134 [C5]) and C5ar1.
C5ar1 indirectly activates Selp and Vwf.
C7 group (C6, C7, C8a, C8b, C8g, C9) activates C6 group.
107153349 [MBL]/107153409 [MBL]/107154433 [MBL] activates Masp1/Masp2.
Masp1/Masp2 activates Masp1 and F2.
Masp1 activates Cfd.
F2 activates F13a1/F13b.

[Genes]
Pik3cb (107143149): phosphatidylinositol 4,5-bisphosphate 3-kinase catalytic subunit beta isoform isoform X1 [K00922; EC 2.7.1.153]
Pik3ca (107149519): phosphatidylinositol 4,5-bisphosphate 3-kinase catalytic subunit alpha isoform [K00922; EC 2.7.1.153]
Pik3cd (107155522): phosphatidylinositol 4,5-bisphosphate 3-kinase catalytic subunit delta isoform isoform X1 [K00922; EC 2.7.1.153]
Plcg1 (107138082): 1-phosphatidylinositol 4,5-bisphosphate phosphodiesterase gamma-1 [K01116; EC 3.1.4.11]
107158322: angiotensin-converting enzyme isoform X1 [K01283; EC 3.4.15.1]
107158323: LOW QUALITY PROTEIN: angiotensin-converting enzyme-like protein Ace3 [K01283; EC 3.4.15.1]
F2 (107135800): prothrombin isoform X2 [K01313; EC 3.4.21.5]
C1r (107154925): complement C1r subcomponent [K01330; EC 3.4.21.41]
C1s (107154926): complement C1s subcomponent [K01331; EC 3.4.21.42]
C2 (107143589): complement C2 [K01332; EC 3.4.21.43]
Cfd (107157231): LOW QUALITY PROTEIN: complement factor D [K01334; EC 3.4.21.46]
Cfb (107143742): complement factor B [K01335; EC 3.4.21.47]
Casp1 (107145897): caspase-1 isoform X3 [K01370; EC 3.4.22.36]
Mmp1 (107145904): interstitial collagenase [K01388; EC 3.4.24.7]
107145902: stromelysin-1-like isoform X1 [K01394; EC 3.4.24.17]
Nfkb1 (107141352): nuclear factor NF-kappa-B p105 subunit isoform X1 [K02580]
Nfkbib (107151479): NF-kappa-B inhibitor beta [K02581]
Pik3r1 (107139438): phosphatidylinositol 3-kinase regulatory subunit alpha isoform X2 [K02649]
Pik3r3 (107141811): phosphatidylinositol 3-kinase regulatory subunit gamma [K02649]
Pik3r2 (107145061): phosphatidylinositol 3-kinase regulatory subunit beta [K02649]
Prkca (107158309): protein kinase C alpha type [K02677; EC 2.7.11.13]
Rpl10a (107143829): large subunit ribosomal protein L10Ae [K02865]
Rpl10l (107145171): large subunit ribosomal protein L10e [K02866]
Rpl10 (107160308): large subunit ribosomal protein L10e [K02866]
Rpl11 (107142138): large subunit ribosomal protein L11e [K02868]
Rpl12 (107152072): large subunit ribosomal protein L12e [K02870]
107134715: large subunit ribosomal protein L13Ae [K02872]
Rpl13a (107151251): large subunit ribosomal protein L13Ae [K02872]
Rpl13 (107150811): large subunit ribosomal protein L13e [K02873]
107159743: large subunit ribosomal protein L18Ae [K02882]
Rpl18a (125613816): large subunit ribosomal protein L18Ae [K02882]
107141880: large subunit ribosomal protein L18e [K02883]
Rpl18 (107151286): large subunit ribosomal protein L18e [K02883]
Rpl19 (107160028): large subunit ribosomal protein L19e [K02885]
107150759: 60S ribosomal protein L21-like [K02889]
Rpl22l1 (107149490): large subunit ribosomal protein L22e [K02891]
Rpl22 (107155556): large subunit ribosomal protein L22e [K02891]
107154745: 60S ribosomal protein L23a-like [K02893]
Rpl23 (107160029): large subunit ribosomal protein L23e [K02894]
Rpl26l1 (107148028): large subunit ribosomal protein L26e [K02898]
Rpl26 (107158032): large subunit ribosomal protein L26e [K02898]
Rpl27a (107135631): large subunit ribosomal protein L27Ae [K02900]
107144382: large subunit ribosomal protein L27e [K02901]
Rpl27 (107150541): large subunit ribosomal protein L27e [K02901]
107144659: large subunit ribosomal protein L28e [K02903]
Rpl28 (107158915): large subunit ribosomal protein L28e [K02903]
107136309: large subunit ribosomal protein L29e [K02905]
Rpl29 (107143419): large subunit ribosomal protein L29e [K02905]
107139231: large subunit ribosomal protein L30e [K02908]
Rpl30 (107142822): large subunit ribosomal protein L30e [K02908]
107145393: 60S ribosomal protein L31-like [K02910]
Rpl32 (107150093): 60S ribosomal protein L32 [K02912]
Rpl34 (107141379): large subunit ribosomal protein L34e [K02915]
107153880: 60S ribosomal protein L35a [K02917]
Rpl35 (107152095): large subunit ribosomal protein L35e [K02918]
Rpl37a (107138677): 60S ribosomal protein L37a [K02921]
107155321: 60S ribosomal protein L37a-like [K02921]
Rpl37 (107146401): large subunit ribosomal protein L37e [K02922]
Rpl38 (107157216): large subunit ribosomal protein L38e [K02923]
107150722: 60S ribosomal protein L39-like [K02924]
107154292: LOW QUALITY PROTEIN: 60S ribosomal protein L39-like [K02924]
Rpl3l (107146731): large subunit ribosomal protein L3e [K02925]
Rpl3 (107155870): large subunit ribosomal protein L3e [K02925]
Uba52 (107145357): ubiquitin-60S ribosomal protein L40 isoform X1 [K02927]
Rpl4 (107137998): large subunit ribosomal protein L4e [K02930]
Rpl6 (107158704): large subunit ribosomal protein L6e [K02934]
107148053: large subunit ribosomal protein L7Ae [K02936]
Rpl7a (107159174): large subunit ribosomal protein L7Ae [K02936]
107136043: large subunit ribosomal protein L7e [K02937]
Rpl7 (107142447): large subunit ribosomal protein L7e [K02937]
Rpl8 (107143053): large subunit ribosomal protein L8e [K02938]
Rpl9 (107139193): large subunit ribosomal protein L9e [K02940]
107141857: large subunit ribosomal protein LP0 [K02941]
Rplp0 (107158671): large subunit ribosomal protein LP0 [K02941]
Rplp1 (107137976): large subunit ribosomal protein LP1 [K02942]
107156110: large subunit ribosomal protein LP1 [K02942]
Rplp2 (107157088): large subunit ribosomal protein LP2 [K02943]
Rps10 (107143816): small subunit ribosomal protein S10e [K02947]
Rps11 (107151248): small subunit ribosomal protein S11e [K02949]
107154771: small subunit ribosomal protein S11e [K02949]
107141775: small subunit ribosomal protein S12e [K02951]
Rps12 (107155511): small subunit ribosomal protein S12e [K02951]
Rps13 (107135674): small subunit ribosomal protein S13e [K02953]
107136279: small subunit ribosomal protein S13e [K02953]
Rps14 (107142766): small subunit ribosomal protein S14e [K02955]
107135281: small subunit ribosomal protein S15e [K02958]
Rps16 (107151471): small subunit ribosomal protein S16e [K02960]
107141231: small subunit ribosomal protein S17e [K02962]
Rps17 (107148393): small subunit ribosomal protein S17e [K02962]
107153216: 40S ribosomal protein S18-like [K02964]
Rps19 (107151400): small subunit ribosomal protein S19e [K02966]
Rps20 (107142400): small subunit ribosomal protein S20e [K02969]
Rps21 (107136369): small subunit ribosomal protein S21e [K02971]
107149345: small subunit ribosomal protein S23e [K02973]
Rps23 (107152329): small subunit ribosomal protein S23e [K02973]
107146010: 40S ribosomal protein S24-like [K02974]
Rps24 (107158133): 40S ribosomal protein S24 isoform X1 [K02974]
Rps26 (107140189): small subunit ribosomal protein S26e [K02976]
107151896: small subunit ribosomal protein S26e [K02976]
Rps27a (107137278): ubiquitin-40S ribosomal protein S27a [K02977]
107142203: ubiquitin-small subunit ribosomal protein S27Ae [K02977]
107143733: ubiquitin-small subunit ribosomal protein S27Ae [K02977]
107136680: small subunit ribosomal protein S27e [K02978]
Rps27l (107138045): small subunit ribosomal protein S27e [K02978]
Rps27 (107156758): small subunit ribosomal protein S27e [K02978]
Rps28 (107157372): small subunit ribosomal protein S28e [K02979]
125614431: small subunit ribosomal protein S28e [K02979]
107136033: small subunit ribosomal protein S29e [K02980]
Rps29 (107146830): small subunit ribosomal protein S29e [K02980]
Fau (107136009): small subunit ribosomal protein S30e [K02983]
107140647: small subunit ribosomal protein S3Ae [K02984]
Rps3a (107141254): small subunit ribosomal protein S3Ae [K02984]
Rps3 (107135508): small subunit ribosomal protein S3e [K02985]
Rps4x (107155666): 40S ribosomal protein S4, X isoform [K02987]
Rps5 (107159004): small subunit ribosomal protein S5e [K02989]
107145533: small subunit ribosomal protein S6e [K02991]
Rps6 (107156498): small subunit ribosomal protein S6e [K02991]
107136565: small subunit ribosomal protein S7e [K02993]
Rps7 (107137529): small subunit ribosomal protein S7e [K02993]
Rps8 (107141838): small subunit ribosomal protein S8e [K02995]
Rps9 (107158923): small subunit ribosomal protein S9e [K02997]
107134852: small subunit ribosomal protein SAe [K02998]
Rpsa (107145480): small subunit ribosomal protein SAe [K02998]
Tnf (107143715): tumor necrosis factor [K03156]
Tnfrsf1a (107154973): tumor necrosis factor receptor superfamily member 1A [K03158]
Traf3 (107150805): TNF receptor-associated factor 3 isoform X1 [K03174]
Traf6 (107135761): TNF receptor-associated factor 6 [K03175; EC 2.3.2.27]
Vwf (107154977): von Willebrand factor [K03900]
Fga (107141274): fibrinogen alpha chain [K03903]
Fgb (107141273): fibrinogen beta chain [K03904]
Fgg (107141276): fibrinogen gamma chain [K03905]
F13b (107140634): coagulation factor XIII B polypeptide [K03906]
F13a1 (107149220): coagulation factor XIII A chain isoform X2 [K03917; EC 2.3.2.13]
C1qa (107142146): complement C1q subcomponent subunit A isoform X1 [K03986]
C1qb (107142148): complement C1q subcomponent subunit B [K03987]
C1qc (107142147): complement C1q subcomponent subunit C [K03988]
107143751: complement C4-A [K03989]
107153349: mannose-binding protein C-like [K03991]
107153409: mannose-binding protein C-like [K03991]
107154433: mannose-binding protein A-like [K03991]
Masp1 (107154360): mannan-binding lectin serine protease 1 [K03992; EC 3.4.21.-]
Masp2 (107155504): mannan-binding lectin serine protease 2 isoform X1 [K03993; EC 3.4.21.104]
107152133: complement C5-like isoform X1 [K03994]
107152134: complement C5-like [K03994]
C6 (107146395): complement component 6 [K03995]
C7 (107146398): complement component 7 [K03996]
C8a (107141720): complement component 8 subunit alpha [K03997]
C8b (107141718): complement component 8 subunit beta [K03998]
C8g (107159181): complement component 8 subunit gamma [K03999]
C9 (107151102): complement component 9 [K04000]
C3ar1 (107159936): C3a anaphylatoxin chemotactic receptor [K04009]
C5ar1 (107151318): C5a anaphylatoxin chemotactic receptor 1 isoform X2 [K04010]
Agtr1 (107143327): type-1 angiotensin II receptor [K04166]
Mas1 (107153183): proto-oncogene Mas [K04303]
Egfr (107146095): epidermal growth factor receptor isoform X1 [K04361; EC 2.7.10.1]
Mapk3 (107146562): mitogen-activated protein kinase 3 [K04371; EC 2.7.11.24]
Mapk1 (107154676): mitogen-activated protein kinase 1 [K04371; EC 2.7.11.24]
Fos (107149351): protein c-Fos [K04379]
Tab2 (107156048): TGF-beta-activated kinase 1 and MAP3K7-binding protein 2 isoform X1 [K04404]
Map3k7 (107153854): mitogen-activated protein kinase kinase kinase 7 isoform X1 [K04427; EC 2.7.11.25]
107144171: LOW QUALITY PROTEIN: mitogen-activated protein kinase 8-like [K04440; EC 2.7.11.24]
Mapk8 (107153372): mitogen-activated protein kinase 8 isoform X1 [K04440; EC 2.7.11.24]
Mapk10 (107153644): mitogen-activated protein kinase 10 isoform X1 [K04440; EC 2.7.11.24]
Mapk9 (107159793): mitogen-activated protein kinase 9 isoform X1 [K04440; EC 2.7.11.24]
107134469: mitogen-activated protein kinase 12 isoform X1 [K04441; EC 2.7.11.24]
107134485: mitogen-activated protein kinase 11 [K04441; EC 2.7.11.24]
Mapk14 (107143838): mitogen-activated protein kinase 14 isoform X1 [K04441; EC 2.7.11.24]
Mapk13 (107143841): mitogen-activated protein kinase 13 isoform X3 [K04441; EC 2.7.11.24]
107160230: mitogen-activated protein kinase 12-like isoform X1 [K04441; EC 2.7.11.24]
Jun (107141712): transcription factor Jun [K04448]
Chuk (107149793): inhibitor of nuclear factor kappa-B kinase subunit alpha isoform X1 [K04467; EC 2.7.11.10]
Il1b (107154164): interleukin-1 beta [K04519]
Stat3 (107150570): signal transducer and activator of transcription 3 isoform X1 [K04692]
Irf9 (107147728): interferon regulatory factor 9 [K04693]
Myd88 (107145496): myeloid differentiation primary response protein MyD88 [K04729]
Irak1 (107160297): interleukin-1 receptor-associated kinase 1 isoform X1 [K04730; EC 2.7.11.1]
Irak4 (107148556): interleukin-1 receptor-associated kinase 4 isoform X1 [K04733; EC 2.7.11.1]
Nfkbia (107143750): NF-kappa-B inhibitor alpha [K04734]
Rela (107156942): transcription factor p65 [K04735]
Il6r (107156605): interleukin-6 receptor subunit alpha [K05055]
Il6st (107151880): interleukin-6 receptor subunit beta [K05060]
Ifnar1 (107136440): interferon alpha/beta receptor 1 isoform X1 [K05130]
Ifnar2 (107136438): interferon alpha/beta receptor 2 isoform X1 [K05131]
Tlr3 (107142654): toll-like receptor 3 [K05401]
Tlr7 (107144227): toll-like receptor 7 [K05404]
Il6 (107146026): interleukin-6 [K05405]
Il12a (107143551): interleukin-12 subunit alpha [K05406]
Tbk1 (107140093): serine/threonine-protein kinase TBK1 [K05410; EC 2.7.11.10]
Irf3 (107151239): interferon regulatory factor 3 isoform X1 [K05411]
107134700: interferon alpha-5-like [K05414]
107135123: interferon alpha-13-like [K05414]
107147930: interferon alpha-5-like [K05414]
107156481: interferon alpha-5-like [K05414]
107156482: interferon alpha-5-like [K05414]
107156485: interferon alpha-5-like [K05414]
107156486: interferon alpha-5-like [K05414]
107156487: interferon alpha-5-like [K05414]
107156488: interferon alpha-5-like [K05414]
107156465: interferon beta-like [K05415]
Ifnb1 (107156489): interferon beta [K05415]
Csf3 (107150629): granulocyte colony-stimulating factor [K05423]
Il12b (107148164): interleukin-12 subunit beta [K05425]
Csf2 (107148177): granulocyte-macrophage colony-stimulating factor [K05427]
Il2 (107136571): interleukin-2 [K05429]
Syk (107157604): tyrosine-protein kinase SYK isoform X1 [K05855; EC 2.7.10.2]
Plcg2 (107150868): 1-phosphatidylinositol 4,5-bisphosphate phosphodiesterase gamma-2 isoform X2 [K05859; EC 3.1.4.11]
Adam17 (107137509): disintegrin and metalloproteinase domain-containing protein 17 isoform X1 [K06059; EC 3.4.24.86]
Fcgr2a (107147464): low affinity immunoglobulin gamma Fc region receptor II-a isoform X1 [K06472]
Selp (107147399): selectin, platelet [K06496]
Nrp1 (107140413): neuropilin 1 [K06724]
Ikbkb (107159633): inhibitor of nuclear factor kappa-B kinase subunit beta isoform X1 [K07209; EC 2.7.11.10]
Ikbkg (107160284): NF-kappa-B essential modulator isoform X3 [K07210]
Ikbke (107140610): inhibitor of nuclear factor kappa-B kinase subunit epsilon [K07211; EC 2.7.11.10]
Hbegf (107141643): heparin-binding EGF-like growth factor [K08523]
Tmprss2 (107136495): transmembrane protease serine 2 isoform X1 [K09633; EC 3.4.21.122]
Ace2 (107144246): angiotensin-converting enzyme 2 [K09708; EC 3.4.17.23]
Cxcl8 (107158812): interleukin-8 [K10030]
125611315: C-X-C motif chemokine 15-like [K10030]
107141269: toll-like receptor 2 [K10159]
Tlr4 (107152144): toll-like receptor 4 isoform X1 [K10160]
Tlr8 (107144229): toll-like receptor 8 [K10170]
Jak1 (107141689): tyrosine-protein kinase JAK1 isoform X1 [K11217; EC 2.7.10.2]
Tyk2 (107145176): non-receptor tyrosine-protein kinase TYK2 isoform X1 [K11219; EC 2.7.10.2]
Stat1 (107138551): signal transducer and activator of transcription 1-alpha/beta isoform X1 [K11220]
Stat2 (107140168): signal transducer and activator of transcription 2 isoform X1 [K11221]
Isg15 (107155604): ubiquitin cross-reactive protein [K12159]
Rigi (107147861): antiviral innate immune response receptor RIG-I isoform X1 [K12646; EC 5.6.2.6]
Ifih1 (107136888): interferon-induced helicase C domain-containing protein 1 isoform X1 [K12647; EC 5.6.2.6]
Mavs (107139692): mitochondrial antiviral-signaling protein [K12648]
Sting1 (107141583): stimulator of interferon genes protein [K12654]
Cxcl10 (107153714): C-X-C motif chemokine 10 [K12671]
Nlrp3 (107153226): NACHT, LRR and PYD domains-containing protein 3 isoform X1 [K12800]
Adar (107156744): double-stranded RNA-specific adenosine deaminase isoform X1 [K12968; EC 3.5.4.37]
107158653: 2'-5'-oligoadenylate synthase 3 [K14216; EC 2.7.7.84]
107158707: LOW QUALITY PROTEIN: 2'-5'-oligoadenylate synthase 1-like [K14216; EC 2.7.7.84]
107155306: C-C motif chemokine 2 [K14624]
Mx1 (107136493): interferon-induced GTP-binding protein Mx [K14754]
Eif2ak2 (107137355): interferon-induced, double-stranded RNA-activated protein kinase isoform X1 [K16195; EC 2.7.11.1]
Cgas (107144037): cyclic GMP-AMP synthase isoform X1 [K17834; EC 2.7.7.86]
Prkcb (107146552): protein kinase C beta type isoform X1 [K19662; EC 2.7.11.13]
Prkcg (107158898): protein kinase C gamma type [K19663; EC 2.7.11.13]
Cybb (107144192): LOW QUALITY PROTEIN: cytochrome b-245 heavy chain [K21421; EC 1.-.-.-]
